Fatty acid beta-oxidation in Polytolypa hystricis UAMH7299

Class: Lipid metabolism. Proteins placed by automatic annotation (unreviewed entries).

Member: enoyl-CoA hydratase 2 (EC 4.2.1.119); (3R)-hydroxyacyl-CoA dehydrogenase (EC 1.1.1.n12). Genes: AJ80_05669 (A0A2B7XTF4)
  a (3R)-3-hydroxyacyl-CoA = a (2E)-enoyl-CoA + H2O [RHEA:26526]
  a (3R)-3-hydroxyacyl-CoA + NAD(+) = a 3-oxoacyl-CoA + NADH + H(+) [RHEA:32711]
Other members. Genes: AJ80_09300 (A0A2B7WT53), AJ80_03659 (A0A2B7YGD3)
